A KEGG organism pathway
Organism: Paramacrobiotus metropolitanus (Eukaryotes > Animals > other Ecdysozoa > Tardigrades)
Genes are placed on KEGG's reference pathway by orthology. The organism may not use every step.
Only part of this genome's gene assignments is listed here.

[Reactions]
- Riboflavin => FMN. ATP + Riboflavin <=> ADP + FMN (R00549, EC 2.7.1.26). Catalysed by riboflavin kinase: 129594757.
- FMN => Riboflavin. FMN + H2O <=> Riboflavin + Orthophosphate (R00548, EC 3.1.3.2). Catalysed by tartrate-resistant acid phosphatase type 5: 129590764; low molecular weight phosphotyrosine protein phosphatase: 129591616; lysosomal acid phosphatase: 129587116.
- FAD => FMN. FAD + H2O <=> AMP + FMN (R00160, EC 3.6.1.9). Catalysed by ectonucleotide pyrophosphatase/phosphodiesterase family member 1/3: 129581857, 129591858.

The pathway described above: Riboflavin metabolism - Paramacrobiotus metropolitanus
KEGG pathway pmeo00740
Class: Metabolism > Metabolism of cofactors and vitamins
